Organism: Gemmatirosa kalamazoonensis KBS708, genome GCF_000522985.1 (Other_Bacteria); 11 of 11 orthologous groups of one pathway present.

- PrsA, Phosphoribosylpyrophosphate synthetase (COG0462; EC 2.7.6.1): J421_RS14865 (WP_236646253.1, 332 aa)
  D-ribose 5-phosphate + ATP = 5-phospho-alpha-D-ribose 1-diphosphate + AMP + H(+)
- HisG, ATP phosphoribosyltransferase (COG0040; EC 2.4.2.17): J421_RS06355 (WP_025410336.1, 296 aa)
  1-(5-phospho-beta-D-ribosyl)-ATP + diphosphate = 5-phospho-alpha-D-ribose 1-diphosphate + ATP
- HisI2, Phosphoribosyl-ATP pyrophosphohydrolase (COG0140; EC 3.6.1.31): J421_RS06310 (WP_025410327.1, 222 aa)
  1-(5-phospho-beta-D-ribosyl)-ATP + H2O = 1-(5-phospho-beta-D-ribosyl)-5'-AMP + diphosphate + H(+)
- HisI1, Phosphoribosyl-AMP cyclohydrolase (COG0139; EC 3.5.4.19): J421_RS06310 (WP_025410327.1, 222 aa)
  1-(5-phospho-beta-D-ribosyl)-5'-AMP + H2O = 1-(5-phospho-beta-D-ribosyl)-5-[(5-phospho-beta-D-ribosylamino)methylideneamino]imidazole-4-carboxamide
- HisA, Phosphoribosylformimino-5-aminoimidazole carboxamide ribonucleotide (ProFAR) isomerase (COG0106; EC 5.3.1.16): J421_RS06335 (WP_025410330.1, 239 aa)
  1-(5-phospho-beta-D-ribosyl)-5-[(5-phospho-beta-D-ribosylamino)methylideneamino]imidazole-4-carboxamide = 5-[(5-phospho-1-deoxy-D-ribulos-1-ylimino)methylamino]-1-(5-phospho-beta-D-ribosyl)imidazole-4-carboxamide
- HisF, Imidazole glycerol-phosphate, synthase subunit (COG0107; EC 4.3.2.10): J421_RS06325 (WP_025410328.1, 260 aa)
  5-[(5-phospho-1-deoxy-D-ribulos-1-ylimino)methylamino]-1-(5-phospho-beta-D-ribosyl)imidazole-4-carboxamide + L-glutamine = D-erythro-1-(imidazol-4-yl)glycerol 3-phosphate + 5-amino-1-(5-phospho-beta-D-ribosyl)imidazole-4-carboxamide + L-glutamate + H(+)
- HisH, Imidazole glycerol-phosphate synthase, glutamine amidotransferase subunit (COG0118; EC 4.3.2.10): J421_RS06340 (WP_025410331.1, 223 aa)
  5-[(5-phospho-1-deoxy-D-ribulos-1-ylimino)methylamino]-1-(5-phospho-beta-D-ribosyl)imidazole-4-carboxamide + L-glutamine = D-erythro-1-(imidazol-4-yl)glycerol 3-phosphate + 5-amino-1-(5-phospho-beta-D-ribosyl)imidazole-4-carboxamide + L-glutamate + H(+)
- HisB2, Imidazole glycerol-phosphate dehydratase (COG0131; EC 4.2.1.19): J421_RS06330 (WP_025410329.1, 192 aa)
  D-erythro-1-(imidazol-4-yl)glycerol 3-phosphate = 3-(imidazol-4-yl)-2-oxopropyl phosphate + H2O
- HisB1/GmhB, Histidinol phosphatase, HAD superfamily (COG0241; EC 3.1.3.15): J421_RS15000 (WP_025411998.1, 190 aa)
  L-histidinol phosphate + H2O = L-histidinol + phosphate
- HIS2, Histidinol phosphatase, PHP family (COG1387; EC 3.1.3.15): J421_RS12210 (WP_025411456.1, 582 aa), J421_RS12940 (WP_025411602.1, 267 aa)
  L-histidinol phosphate + H2O = L-histidinol + phosphate
- HisD, Histidinol dehydrogenase (COG0141; EC 1.1.1.23): J421_RS06350 (WP_104022326.1, 525 aa)
  L-histidinol + 2 NAD(+) + H2O = L-histidine + 2 NADH + 3 H(+)

Pathway or system: Histidine biosynthesis.
